Organism: Aliiroseovarius halocynthiae. Proteins placed by automatic annotation (unreviewed entries).

Member: glycerol-3-phosphate dehydrogenase [NAD(P)(+)] (EC 1.1.1.94); glycerol-3-phosphate dehydrogenase (NAD(+)) (EC 1.1.1.8). Genes: gpsA (FIL88_12505, A0A545SNL4)
  sn-glycerol 3-phosphate + NAD(+) = dihydroxyacetone phosphate + NADH + H(+) [RHEA:11092]
  sn-glycerol 3-phosphate + NADP(+) = dihydroxyacetone phosphate + NADPH + H(+) [RHEA:11096]

Pathway: glycerophospholipid metabolism (membrane lipid metabolism) in Aliiroseovarius halocynthiae.
